Valine, leucine and isoleucine degradation - Phocoena phocoena (harbor porpoise)
KEGG pathway pphc00280
Organism: Phocoena phocoena (harbor porpoise) (Eukaryotes > Animals > Mammals > Artiodactyla)
The steps and any description are KEGG's general ones. This genome's genes are matched to them by orthology.
Only part of this genome's gene assignments is listed here.
Class: Metabolism > Amino acid metabolism

[Leucine degradation, leucine => acetoacetate + acetyl-CoA (module M00036, complete in this genome)]
(1) L-Leucine <=> 4-Methyl-2-oxopentanoate. L-Leucine + 2-Oxoglutarate <=> 4-Methyl-2-oxopentanoate + L-Glutamate (R01090, EC 2.6.1.42). Catalysed by branched-chain amino acid aminotransferase: BCAT1 (136131104), BCAT2 (136140645).
(2) 4-Methyl-2-oxopentanoate + Enzyme N6-(lipoyl)lysine => [Dihydrolipoyllysine-residue (2-methylpropanoyl)transferase] S-(3-methylbutanoyl)dihydrolipoyllysine. 4-Methyl-2-oxopentanoate + Thiamin diphosphate <=> 3-Methyl-1-hydroxybutyl-ThPP + CO2 (R07601, EC 1.2.4.4). Catalysed by 2-oxoisovalerate dehydrogenase E1 component subunit alpha: BCKDHA (136140405); 2-oxoisovalerate dehydrogenase E1 component subunit beta: BCKDHB (136131772). Then: 3-Methyl-1-hydroxybutyl-ThPP + Enzyme N6-(lipoyl)lysine <=> [Dihydrolipoyllysine-residue (2-methylpropanoyl)transferase] S-(3-methylbutanoyl)dihydrolipoyllysine + Thiamin diphosphate (R07602, EC 1.2.4.4). Catalysed by 2-oxoisovalerate dehydrogenase E1 component subunit alpha: BCKDHA; 2-oxoisovalerate dehydrogenase E1 component subunit beta: BCKDHB.
(3) [Dihydrolipoyllysine-residue (2-methylpropanoyl)transferase] S-(3-methylbutanoyl)dihydrolipoyllysine => 3-Methylbutanoyl-CoA + Enzyme N6-(dihydrolipoyl)lysine. 3-Methylbutanoyl-CoA + Enzyme N6-(dihydrolipoyl)lysine <=> CoA + [Dihydrolipoyllysine-residue (2-methylpropanoyl)transferase] S-(3-methylbutanoyl)dihydrolipoyllysine (R04097, EC 2.3.1.168). Catalysed by 2-oxoisovalerate dehydrogenase E2 component (dihydrolipoyl transacylase): DBT (136129259).
(4) Enzyme N6-(dihydrolipoyl)lysine => Enzyme N6-(lipoyl)lysine. Enzyme N6-(dihydrolipoyl)lysine + NAD+ <=> Enzyme N6-(lipoyl)lysine + NADH + H+ (R07618, EC 1.8.1.4). Catalysed by dihydrolipoyl dehydrogenase: DLD (136128044).
(5) From the product of step 3: 3-Methylbutanoyl-CoA => 3-Methylcrotonyl-CoA. 3-Methylbutanoyl-CoA + FAD <=> 3-Methylcrotonyl-CoA + FADH2 (R04095, EC 1.3.8.7). Catalysed by acyl-CoA dehydrogenase: ACADM (136121785).
(6) 3-Methylcrotonyl-CoA => 3-Methylglutaconyl-CoA. ATP + 3-Methylcrotonyl-CoA + HCO3- <=> ADP + Orthophosphate + 3-Methylglutaconyl-CoA (R04138, EC 6.4.1.4). Catalysed by 3-methylcrotonyl-CoA carboxylase alpha subunit: MCCC1 (136122238); 3-methylcrotonyl-CoA carboxylase beta subunit: MCCC2 (136120702).
(7) 3-Methylglutaconyl-CoA <=> (S)-3-Hydroxy-3-methylglutaryl-CoA. (S)-3-Hydroxy-3-methylglutaryl-CoA <=> 3-Methylglutaconyl-CoA + H2O (R02085, EC 4.2.1.18). Catalysed by methylglutaconyl-CoA hydratase: AUH (136124593), 136132212.
(8) (S)-3-Hydroxy-3-methylglutaryl-CoA => Acetoacetate. (S)-3-Hydroxy-3-methylglutaryl-CoA <=> Acetyl-CoA + Acetoacetate (R01360, EC 4.1.3.4). Catalysed by hydroxymethylglutaryl-CoA lyase: HMGCL (136122684), HMGCLL1 (136129163).

[Propanoyl-CoA metabolism, propanoyl-CoA => succinyl-CoA (module M00741, complete in this genome)]
(1) Propanoyl-CoA => (S)-Methylmalonyl-CoA. ATP + Propanoyl-CoA + HCO3- <=> ADP + Orthophosphate + (S)-Methylmalonyl-CoA (R01859, EC 6.4.1.3). Catalysed by propionyl-CoA carboxylase alpha subunit: PCCA (136137448); propionyl-CoA carboxylase beta subunit: PCCB (136122949).
(2) (S)-Methylmalonyl-CoA <=> (R)-Methylmalonyl-CoA. (R)-Methylmalonyl-CoA <=> (S)-Methylmalonyl-CoA (R02765, EC 5.1.99.1). Catalysed by methylmalonyl-CoA/ethylmalonyl-CoA epimerase: MCEE (136119123).
(3) (R)-Methylmalonyl-CoA <=> Succinyl-CoA (R00833, EC 5.4.99.2). Catalysed by methylmalonyl-CoA mutase: MMUT (136128761).

[Further reactions]
3-Methyl-2-oxobutanoic acid + Thiamin diphosphate => 2-Methyl-1-hydroxypropyl-ThPP. 3-Methyl-2-oxobutanoic acid + Thiamin diphosphate <=> 2-Methyl-1-hydroxypropyl-ThPP + CO2 (R07599, EC 1.2.4.4). Catalysed by 2-oxoisovalerate dehydrogenase E1 component subunit alpha: BCKDHA; 2-oxoisovalerate dehydrogenase E1 component subunit beta: BCKDHB.
2-Methyl-1-hydroxypropyl-ThPP + Enzyme N6-(lipoyl)lysine <=> [Dihydrolipoyllysine-residue (2-methylpropanoyl)transferase] S-(2-methylpropanoyl)dihydrolipoyllysine + Thiamin diphosphate (R07600, EC 1.2.4.4). Catalysed by 2-oxoisovalerate dehydrogenase E1 component subunit alpha: BCKDHA; 2-oxoisovalerate dehydrogenase E1 component subunit beta: BCKDHB.
(S)-3-Methyl-2-oxopentanoic acid + Thiamin diphosphate => 2-Methyl-1-hydroxybutyl-ThPP. (S)-3-Methyl-2-oxopentanoic acid + Thiamin diphosphate <=> 2-Methyl-1-hydroxybutyl-ThPP + CO2 (R07603, EC 1.2.4.4). Catalysed by 2-oxoisovalerate dehydrogenase E1 component subunit alpha: BCKDHA; 2-oxoisovalerate dehydrogenase E1 component subunit beta: BCKDHB.
Enzyme N6-(lipoyl)lysine + 2-Methyl-1-hydroxybutyl-ThPP => [Dihydrolipoyllysine-residue (2-methylpropanoyl)transferase] S-(2-methylbutanoyl)dihydrolipoyllysine + Thiamin diphosphate. 2-Methyl-1-hydroxybutyl-ThPP + Enzyme N6-(lipoyl)lysine <=> [Dihydrolipoyllysine-residue (2-methylpropanoyl)transferase] S-(2-methylbutanoyl)dihydrolipoyllysine + Thiamin diphosphate (R07604, EC 1.2.4.4). Catalysed by 2-oxoisovalerate dehydrogenase E1 component subunit alpha: BCKDHA; 2-oxoisovalerate dehydrogenase E1 component subunit beta: BCKDHB.
[Dihydrolipoyllysine-residue (2-methylpropanoyl)transferase] S-(2-methylbutanoyl)dihydrolipoyllysine => (S)-2-Methylbutanoyl-CoA + Enzyme N6-(dihydrolipoyl)lysine. (S)-2-Methylbutanoyl-CoA + Enzyme N6-(dihydrolipoyl)lysine <=> CoA + [Dihydrolipoyllysine-residue (2-methylpropanoyl)transferase] S-(2-methylbutanoyl)dihydrolipoyllysine (R03174, EC 2.3.1.168). Catalysed by 2-oxoisovalerate dehydrogenase E2 component (dihydrolipoyl transacylase): DBT.
(S)-2-Methylbutanoyl-CoA => 2-Methylbut-2-enoyl-CoA. (S)-2-Methylbutanoyl-CoA + Acceptor <=> 2-Methylbut-2-enoyl-CoA + Reduced acceptor (R03172, EC 1.3.8.1, 1.3.8.5, 1.3.8.7). Catalysed by butyryl-CoA dehydrogenase: ACADS (136132909); acyl-CoA dehydrogenase: ACADM; short-chain 2-methylacyl-CoA dehydrogenase: ACADSB (136136379).
2-Methylbut-2-enoyl-CoA => (2S,3S)-3-Hydroxy-2-methylbutanoyl-CoA. (2S,3S)-3-Hydroxy-2-methylbutanoyl-CoA <=> 2-Methylbut-2-enoyl-CoA + H2O (R04204, EC 4.2.1.17). Catalysed by enoyl-CoA hydratase: ECHS1 (136136145); enoyl-CoA hydratase / 3-hydroxyacyl-CoA dehydrogenase / 3,2-trans-enoyl-CoA isomerase: EHHADH (136122471); enoyl-CoA hydratase / long-chain 3-hydroxyacyl-CoA dehydrogenase: HADHA (136133786).
(2S,3S)-3-Hydroxy-2-methylbutanoyl-CoA <=> 2-Methylacetoacetyl-CoA. (2S,3S)-3-Hydroxy-2-methylbutanoyl-CoA + NAD+ <=> 2-Methylacetoacetyl-CoA + NADH + H+ (R04203, EC 1.1.1.178, 1.1.1.35). Catalysed by 3-hydroxyacyl-CoA dehydrogenase: HADH (136123311); enoyl-CoA hydratase / 3-hydroxyacyl-CoA dehydrogenase / 3,2-trans-enoyl-CoA isomerase: EHHADH; 3-hydroxyacyl-CoA dehydrogenase / 3-hydroxy-2-methylbutyryl-CoA dehydrogenase: HSD17B10 (136142646).
2-Methylacetoacetyl-CoA => Propanoyl-CoA + Acetyl-CoA. Propanoyl-CoA + Acetyl-CoA <=> CoA + 2-Methylacetoacetyl-CoA (R00927, EC 2.3.1.16). Catalysed by acetyl-CoA acyltransferase 2: ACAA2 (136132680); acetyl-CoA acyltransferase: HADHB (136134222); acetyl-CoA acyltransferase 1: ACAA1 (136129172).
Acetyl-CoA <=> Acetoacetyl-CoA. 2 Acetyl-CoA <=> CoA + Acetoacetyl-CoA (R00238, EC 2.3.1.16, 2.3.1.9). Catalysed by acetyl-CoA C-acetyltransferase: ACAT1 (136126715), ACAT2 (136131761); acetyl-CoA acyltransferase 2: ACAA2; acetyl-CoA acyltransferase: HADHB; acetyl-CoA acyltransferase 1: ACAA1.
Acetyl-CoA + Acetoacetyl-CoA => (S)-3-Hydroxy-3-methylglutaryl-CoA. (S)-3-Hydroxy-3-methylglutaryl-CoA + CoA <=> Acetyl-CoA + H2O + Acetoacetyl-CoA (R01978, EC 2.3.3.10). Catalysed by hydroxymethylglutaryl-CoA synthase: HMGCS1 (136121698), HMGCS2 (136135346).
[Dihydrolipoyllysine-residue (2-methylpropanoyl)transferase] S-(2-methylpropanoyl)dihydrolipoyllysine => 2-Methylpropanoyl-CoA + Enzyme N6-(dihydrolipoyl)lysine. 2-Methylpropanoyl-CoA + Enzyme N6-(dihydrolipoyl)lysine <=> CoA + [Dihydrolipoyllysine-residue (2-methylpropanoyl)transferase] S-(2-methylpropanoyl)dihydrolipoyllysine (R02662, EC 2.3.1.168). Catalysed by 2-oxoisovalerate dehydrogenase E2 component (dihydrolipoyl transacylase): DBT.
2-Methylpropanoyl-CoA => 2-Methylprop-2-enoyl-CoA. 2-Methylpropanoyl-CoA + Acceptor <=> 2-Methylprop-2-enoyl-CoA + Reduced acceptor (R02661, EC 1.3.8.1, 1.3.8.5, 1.3.8.7, 1.3.99.-). Catalysed by butyryl-CoA dehydrogenase: ACADS; acyl-CoA dehydrogenase: ACADM; short-chain 2-methylacyl-CoA dehydrogenase: ACADSB; isobutyryl-CoA dehydrogenase: ACAD8 (136126538).
2-Methylprop-2-enoyl-CoA => (S)-3-Hydroxyisobutyryl-CoA. 2-Methylprop-2-enoyl-CoA + H2O <=> (S)-3-Hydroxyisobutyryl-CoA (R04224, EC 4.2.1.17). Catalysed by enoyl-CoA hydratase: ECHS1; enoyl-CoA hydratase / 3-hydroxyacyl-CoA dehydrogenase / 3,2-trans-enoyl-CoA isomerase: EHHADH; enoyl-CoA hydratase / long-chain 3-hydroxyacyl-CoA dehydrogenase: HADHA.
(S)-3-Hydroxyisobutyryl-CoA => (S)-3-Hydroxyisobutyrate. (S)-3-Hydroxyisobutyryl-CoA + H2O <=> CoA + (S)-3-Hydroxyisobutyrate (R05064, EC 3.1.2.4). Catalysed by 3-hydroxyisobutyryl-CoA hydrolase: HIBCH (136125689).
(S)-3-Hydroxyisobutyrate <=> (S)-Methylmalonate semialdehyde. (S)-3-Hydroxyisobutyrate + NAD+ <=> (S)-Methylmalonate semialdehyde + NADH + H+ (R05066, EC 1.1.1.31). Catalysed by 3-hydroxyisobutyrate dehydrogenase: HIBADH (136128174).
(S)-Methylmalonate semialdehyde => Methylmalonate. (S)-Methylmalonate semialdehyde + NAD+ + H2O <=> Methylmalonate + NADH + H+ (R03869, EC 1.2.1.3). Catalysed by aldehyde dehydrogenase (NAD+): ALDH1B1 (136124283), ALDH2 (136132934), ALDH3A2 (136139248); aldehyde dehydrogenase family 9 member A1: ALDH9A1 (136126269); aldehyde dehydrogenase family 7 member A1: ALDH7A1 (136119971).
Methylmalonate => (R)-Methylmalonyl-CoA. Methylmalonate + CoA + ATP <=> (R)-Methylmalonyl-CoA + AMP + Diphosphate (R03383, EC 6.2.1.-). Catalysed by malonyl-CoA/methylmalonyl-CoA synthetase: ACSF3 (136141507).
(S)-Methylmalonate semialdehyde => Methylmalonate. Methylmalonate + Hydrogen peroxide <=> (S)-Methylmalonate semialdehyde + Oxygen + H2O (R03871, EC 1.2.3.1). Catalysed by aldehyde oxidase: AOX1 (136125499).
3-Methylcrotonyl-CoA <=> 3-Hydroxyisovaleryl-CoA. 3-Hydroxyisovaleryl-CoA <=> 3-Methylcrotonyl-CoA + H2O (R04137, EC 4.2.1.17). Catalysed by enoyl-CoA hydratase: ECHS1; enoyl-CoA hydratase / 3-hydroxyacyl-CoA dehydrogenase / 3,2-trans-enoyl-CoA isomerase: EHHADH; enoyl-CoA hydratase / long-chain 3-hydroxyacyl-CoA dehydrogenase: HADHA.
Acetoacetate <=> Acetoacetyl-CoA. Succinyl-CoA + Acetoacetate <=> Succinate + Acetoacetyl-CoA (R00410, EC 2.8.3.5). Catalysed by 3-oxoacid CoA-transferase: 136137494.
Acetoacetate => Acetoacetyl-CoA. ATP + Acetoacetate + CoA <=> AMP + Diphosphate + Acetoacetyl-CoA (R01357, EC 6.2.1.16). Catalysed by acetoacetyl-CoA synthetase: AACS (136132492).
L-Valine <=> 3-Methyl-2-oxobutanoic acid. L-Valine + 2-Oxoglutarate <=> 3-Methyl-2-oxobutanoic acid + L-Glutamate (R01214, EC 2.6.1.42). Catalysed by branched-chain amino acid aminotransferase: BCAT1, BCAT2.
(R)-3-Amino-2-methylpropanoate <=> 2-Methyl-3-oxopropanoate. (R)-3-Amino-2-methylpropanoate + Pyruvate <=> 2-Methyl-3-oxopropanoate + L-Alanine (R02050, EC 2.6.1.40). Catalysed by alanine-glyoxylate transaminase / (R)-3-amino-2-methylpropionate-pyruvate transaminase: AGXT2 (136120039).
2-Methyl-3-oxopropanoate => Propanoyl-CoA. 2-Methyl-3-oxopropanoate + CoA + NAD+ <=> Propanoyl-CoA + CO2 + NADH + H+ (R00922, EC 1.2.1.27). Catalysed by malonate-semialdehyde dehydrogenase (acetylating) / methylmalonate-semialdehyde dehydrogenase: ALDH6A1 (136118228).
L-Isoleucine => (S)-3-Methyl-2-oxopentanoic acid. L-Isoleucine + H2O + Oxygen <=> (S)-3-Methyl-2-oxopentanoic acid + Ammonia + Hydrogen peroxide (R02197, EC 1.4.3.2). Catalysed by L-amino-acid oxidase: 136125615, IL4I1 (136140186).
L-Isoleucine <=> (S)-3-Methyl-2-oxopentanoic acid. L-Isoleucine + 2-Oxoglutarate <=> (S)-3-Methyl-2-oxopentanoic acid + L-Glutamate (R02199, EC 2.6.1.42). Catalysed by branched-chain amino acid aminotransferase: BCAT1, BCAT2.
L-3-Aminoisobutanoate <=> (S)-Methylmalonate semialdehyde. L-3-Aminoisobutanoate + 2-Oxoglutarate <=> (S)-Methylmalonate semialdehyde + L-Glutamate (R04188, EC 2.6.1.22). Catalysed by 4-aminobutyrate aminotransferase / (S)-3-amino-2-methylpropionate transaminase: ABAT (136135595).

[Modules complete in this genome]
Leucine degradation, leucine => acetoacetate + acetyl-CoA (M00036)
Propanoyl-CoA metabolism, propanoyl-CoA => succinyl-CoA (M00741)
